Organism: Agrococcus jenensis. Proteins placed by automatic annotation (unreviewed entries).

Sub-pathway: 5-aminolevulinate from L-glutamyl-tRNA(Glu)
Step 1 of 2: glutamyl-tRNA reductase (EC 1.2.1.70). Genes: hemA (EDD26_0907, A0A3N2AR69)
  (S)-4-amino-5-oxopentanoate + tRNA(Glu) + NADP(+) = L-glutamyl-tRNA(Glu) + NADPH + H(+) [RHEA:12344]
Step 2 of 2: glutamate-1-semialdehyde 2,1-aminomutase (EC 5.4.3.8). Genes: hemL (EDD26_0877, A0A3N2AR43)
  (S)-4-amino-5-oxopentanoate = 5-aminolevulinate [RHEA:14265]

Sub-pathway: coproporphyrinogen-III from 5-aminolevulinate
Step 1 of 4: porphobilinogen synthase (EC 4.2.1.24). Genes: EDD26_0878 (A0A3N2AS33)
  2 5-aminolevulinate = porphobilinogen + 2 H2O + H(+) [RHEA:24064]
Step 3 of 4: uroporphyrinogen-III synthase (EC 4.2.1.75). Genes: EDD26_0892 (A0A3N2ARB7)
  hydroxymethylbilane = uroporphyrinogen III + H2O [RHEA:18965]
Step 4 of 4: uroporphyrinogen decarboxylase (EC 4.1.1.37). Genes: hemE (EDD26_0897, A0A3N2AR61)
  uroporphyrinogen III + 4 H(+) = coproporphyrinogen III + 4 CO2 [RHEA:19865]

Pathway: protoporphyrin-IX biosynthesis (porphyrin-containing compound metabolism) in Agrococcus jenensis.
